Organism: Pandoraea captiosa. Proteins placed by automatic annotation (unreviewed entries).

Sub-pathway: D-alanine from L-alanine
Step 1 of 1: alanine racemase (EC 5.1.1.1). Genes: dadX (PCA31118_03882, A0A5E5AG47)
  L-alanine = D-alanine [RHEA:20249]

Pathway: D-alanine biosynthesis (amino-acid biosynthesis) in Pandoraea captiosa.
